beta-Alanine metabolism in Pan troglodytes
Subsystem of Path2Models BMID000000141799, a genome-scale metabolic model of Pan troglodytes. It holds 23 reactions and 28 genes.
The model assigns no subsystems; reactions are grouped by the KEGG pathway of their KEGG reaction, so a group may be only a fragment of its pathway. Arrows are two-way because the pipeline did not curate directions.

1. 5,6-Dihydrouracil:NADP+ oxidoreductase, EC 1.3.1.1, 1.3.1.2
   H(+) + uracil + NADPH <=> NADP(+) + 5,6-dihydrouracil  (intracellular)
   Genes: DPYD

2. 5,6-Dihydrouracil amidohydrolase, EC 3.5.2.2
   H2O + 5,6-dihydrouracil <=> H(+) + N-carbamoyl-beta-alaninate  (intracellular)
   Genes: DPYS

3. N-Carbamoyl-beta-alanine amidohydrolase, EC 3.5.1.6
   2 H(+) + H2O + N-carbamoyl-beta-alaninate <=> CO(2) + beta-alanine zwitterion + NH4(+)  (intracellular)
   Genes: UPB1

4. Nalpha-(beta-alanyl)-L-histidine hydrolase, EC 3.4.13.18, 3.4.13.20, 3.4.13.3
   carnosine zwitterion + H2O <=> L-histidine zwitterion + beta-alanine zwitterion  (intracellular)
   Genes: CNDP2 or CNDP1

5. L-histidine:beta-alanine ligase (AMP-forming), EC 6.3.2.11
   H(+) + diphosphate(3-) + AMP + carnosine zwitterion <=> L-histidine zwitterion + beta-alanine zwitterion + ATP  (intracellular)
   Genes: CARNS1

6. N(pai)-methyl-L-histidine:beta-alanine ligase (AMP-forming), EC 3.4.13.20, 6.3.2.11
   H(+) + diphosphate(3-) + AMP + anserine zwitterion <=> beta-alanine zwitterion + ATP + N(pros)-methyl-L-histidine  (intracellular)
   Genes: CARNS1

7. beta-Alanyl-N(pai)-methyl-L-histidine hydrolase, EC 3.4.13.20, 3.4.13.5
   H2O + anserine zwitterion <=> beta-alanine zwitterion + N(pros)-methyl-L-histidine  (intracellular)
   Genes: CNDP1

8. beta-alanine:2-oxoglutarate aminotransferase, EC 2.6.1.19, 2.6.1.55
   3-oxopropanoate + L-glutamate <=> beta-alanine zwitterion + 2-oxoglutarate  (intracellular)
   Genes: ABAT

9. L-arginine:beta-alanine ligase (AMP-forming), EC 6.3.2.11
   H(+) + diphosphate(3-) + AMP + beta-Alanyl-L-arginine <=> beta-alanine zwitterion + ATP + L-argininium(1+)  (intracellular)
   Genes: CARNS1

10. L-aspartate 1-carboxy-lyase (beta-alanine-forming), EC 4.1.1.11, 4.1.1.15
   H(+) + L-aspartate(1-) <=> CO(2) + beta-alanine zwitterion  (intracellular)
   Genes: GAD2 or GAD1

11. 3-aminopropanal:NAD+ oxidoreductase, EC 1.2.1.-, 1.2.1.19, 1.2.1.3, 1.2.1.5, 1.2.1.8
   H2O + 3-ammoniopropanal + NAD(+) <=> 2 H(+) + NADH(2-) + beta-alanine zwitterion  (intracellular)
   Genes: ACAD10 or ALDH3A2 or ALDH9A1 or ALDH7A1 or ALDH1B1 or ALDH1A3 or ALDH3B2 or ALDH3A1

12. L-lysine:beta-alanine ligase (AMP-forming), EC 6.3.2.11
   H(+) + diphosphate(3-) + AMP + beta-Alanyl-L-lysine <=> beta-alanine zwitterion + ATP + L-lysinium(1+)  (intracellular)
   Genes: CARNS1

13. L-Alanine:3-oxopropanoate aminotransferase, EC 2.6.1.18
   3-oxopropanoate + L-alanine zwitterion <=> beta-alanine zwitterion + pyruvate  (intracellular)
   Genes: ABAT

14. 4-aminobutanal:NAD+ 1-oxidoreductase, EC 1.2.1.-, 1.2.1.19, 1.2.1.3
   H2O + 4-ammoniobutanal + NAD(+) <=> 2 H(+) + NADH(2-) + 4-aminobutanoate  (intracellular)
   Genes: ACAD10 or ALDH3A2 or ALDH9A1 or ALDH7A1 or ALDH1B1

15. 3-Oxopropanoate:NAD+ oxidoreductase (decarboxylating, CoA-acetylating), EC 1.2.1.-, 1.2.1.18, 1.2.1.27
   CoA + 3-oxopropanoate + NAD(+) <=> NADH(2-) + CO(2) + acetyl-CoA(4-)  (intracellular)
   Genes: ALDH6A1

16. malonyl-CoA carboxy-lyase (acetyl-CoA-forming), EC 4.1.1.9
   H(+) + malonyl-CoA(5-) <=> CO(2) + acetyl-CoA(4-)  (intracellular)
   Genes: MLYCD

17. 3-Oxopropanoate:NADP+ oxidoreductase (decarboxylating, CoA-acetylating), EC 1.2.1.-, 1.2.1.18
   CO(2) + acetyl-CoA(4-) + NADPH <=> CoA + 3-oxopropanoate + NADP(+)  (intracellular)
   Genes: ALDH6A1

18. 5,6-Dihydrouracil:NAD+ oxidoreductase, EC 1.3.1.1
   H(+) + NADH(2-) + uracil <=> 5,6-dihydrouracil + NAD(+)  (intracellular)
   Genes: DPYD

19. primary-amine oxidase, EC 1.4.3.21, 1.4.3.22, 1.4.3.6
   H2O + propane-1,3-diamine + dioxygen <=> NH4(+) + hydrogen peroxide + 3-ammoniopropanal  (intracellular)
   Genes: AOC2 or AOC3 or AOC3

20. S-adenosylmethioninamine:spermidine 3-aminopropyltransferase, EC 2.5.1.16, 2.5.1.22
   H(+) + 5'-S-methyl-5'-thioadenosine + spermine(4+) <=> spermidine(3+) + S-adenosylmethioninaminium  (intracellular)
   Genes: LOC739762 or LOC739762 or SRM

21. Propanoyl-CoA:(acceptor) 2,3-oxidoreductase, EC 1.3.8.7, 1.3.99.3
   H(+) + propionyl-CoA(4-) + FAD <=> H(+) + FADH2 + acryloyl-CoA(4-)  (intracellular)
   Genes: ACADM

22. 3-Hydroxypropionyl-CoA hydro-lyase, EC 4.2.1.116, 4.2.1.17
   H2O + acryloyl-CoA(4-) <=> 3-hydroxypropanoyl-CoA(4-)  (intracellular)
   Genes: HADHA or EHHADH or ECHS1

23. R03158, EC 3.1.2.4
   H(+) + CoA + 3-hydroxypropanoate <=> 3-hydroxypropanoyl-CoA(4-) + H2O  (intracellular)
   Genes: HIBCH

Genes: DPYD, DPYS, UPB1, LOC739762, SRM, ACAD10, ALDH3A2, ALDH9A1, ALDH7A1, ALDH1B1, CNDP2, CNDP1, CARNS1, ACADM, HADHA, EHHADH, ECHS1, HIBCH, MLYCD, ALDH6A1, ABAT, GAD2, GAD1, AOC2, AOC3, ALDH1A3, ALDH3B2, ALDH3A1